# Vesicle trafficking > retrograde trafficking > Coat protein I (COPI) coatomer machinery > coat protein recruiting > ARF-GTPase activation > class I ARF-GAP protein

Organism: Chenopodium quinoa
Source: MapMan bin assignment (MapMan store resource 546)

Genes assigned to this bin (6):
aur62041692-ra, aur62012871-ra, aur62005710-ra, aur62009527-ra, aur62017641-ra, aur62028845-ra

Identifier: 22.2.1.2.3.1
Parent bin: Vesicle trafficking > retrograde trafficking > Coat protein I (COPI) coatomer machinery > coat protein recruiting > ARF-GTPase activation
